MapMan bin: cell wall degradation
Species: Eucalyptus grandis
Database: MapMan bin assignment (MapMan 3, Phytozome 201)
Identifier: 10.2.1011
Parent bin: cell wall > cellulose synthesis

Genes assigned to this bin (1):
- melibiose
